One subsystem of EMBL GEMs Buttiauxella ferragutiae ATCC 51602, a genome-scale metabolic model of Buttiauxella ferragutiae ATCC 51602: 13 reactions and 12 genes.
The model file names no subsystems; reactions are grouped by the subsystem or pathway that their identifiers have in BiGG, VMH, KEGG or MetaCyc, so a group may be only a fragment of its pathway.

- Dopamine + H2O + O2 → 3,4-Dihydroxyphenylacetaldehyde + Hydrogen peroxide + Ammonium in the periplasm. 4-(2-Aminoethyl)-1,2-benzenediol:oxygen oxidoreductase(deaminating)(flavin-containing) (EC 1.4.99.4), encoded by WP_064546635.1.
- Allantoin + H2O → Allantoate + H+ in the cytosol. Allantoinase (EC 3.5.2.5), encoded by WP_064540521.1 or WP_064549319.1.
- ATP + CO2 + Ammonium ⇌ ADP + Carbamoyl phosphate + 2 H+ in the cytosol. Carbamate kinase (EC 2.7.2.2), encoded by WP_064547867.1 or WP_064548855.1.
- Cyanate + 3 H+ + Bicarbonate → 2 CO2 + Ammonium in the cytosol. Cyanate aminohydrolase (EC 4.2.1.104), no gene assigned.
- H+ + Nitrous oxide + NADH → H2O + NAD+ + Nitrogen in the cytosol. Nitrous oxide reductase (nadh) (EC 1.7.99.6), encoded by WP_064548284.1.
- Ubiquinol-8 [cytosol] + Nitrate [periplasm] → Ubiquinone-8 [cytosol] + H2O [periplasm] + Nitrite [periplasm]. Nitrate reductase (Ubiquinol-8), encoded by WP_064544550.1 and WP_064544552.1 and WP_064544554.1.
- Menaquinol 8 [cytosol] + Nitrate [periplasm] → Menaquinone 8 [cytosol] + H2O [periplasm] + Nitrite [periplasm]. Nitrate reductase (Menaquinol-8) (periplasm) (EC 1.7.99.4), encoded by WP_064544550.1 and WP_064544552.1 and WP_064544554.1.
- NADH + 2 Nitric oxide + 2 O2 → H+ + NAD+ + 2 Nitrate in the cytosol. Nitric oxide dioxygenase (EC 1.14.12.17), encoded by WP_064544393.1.
- 2 H+ + Nitrate + 2 Reduced ferredoxin → H2O + Nitrite + 2 Oxidized ferredoxin in the cytosol. Ferredoxin-nitrate reductase (EC 1.7.7.2), encoded by WP_064547363.1.
- NADPH + 2 Nitric oxide + 2 O2 → H+ + NADP+ + 2 Nitrate in the cytosol. Nitric oxide dioxygenase (EC 1.14.12.17), encoded by WP_064544393.1.
- H2O + O2 + Phenethylamine → Hydrogen peroxide + Ammonium + Phenylacetaldehyde in the periplasm. Phenethylamine oxidase (EC 1.4.3.6), encoded by WP_064546635.1.
- H2O + O2 + Tyramine → 4-Hydroxyphenylacetaldehyde + Hydrogen peroxide + Ammonium in the periplasm. Tyramine:oxygen oxidoreductase(deaminating)(flavin-containing) (periplasm) (EC 1.4.99.4), encoded by WP_064546635.1.
- 2 H+ + H2O + (-)-Ureidoglycolate → CO2 + Glyoxylate + 2 Ammonium in the cytosol. Ureidoglycolate hydrolase (EC 3.5.3.19), encoded by WP_064549310.1.

Subsystem: Nitrogen metabolism